A KEGG organism pathway
Organism: Salmonella enterica subsp. enterica serovar Enteritidis EC20090193 (Prokaryotes > Bacteria > Enterobacteria > Salmonella)
Projected from a reference pathway through KEGG orthologs, so not all of it need apply to this organism.

## Reactions
Daidzin => Daidzein. Daidzin + H2O <=> Daidzein + beta-D-Glucose (R13051, EC 3.2.1.21). Catalysed by beta-glucosidase: AU37_10925.
Genistin => Genistein. Genistin + H2O <=> Genistein + beta-D-Glucose (R13052, EC 3.2.1.21). Catalysed by beta-glucosidase: AU37_10925.
Isoquercitrin => Quercetin. Isoquercitrin + H2O <=> Quercetin + beta-D-Glucose (R13065, EC 3.2.1.21). Catalysed by beta-glucosidase: AU37_10925.
Naringenin 7-O-beta-D-glucoside => Naringenin. Naringenin 7-O-beta-D-glucoside + H2O <=> Naringenin + beta-D-Glucose (R13081, EC 3.2.1.21). Catalysed by beta-glucosidase: AU37_10925.

## Compounds on the reference map, across all species
Oxaloacetate; Quercetin; Naringenin; 4-Hydroxyphenylacetate; Phloretin; Dihydrokaempferol; 3,4-Dihydroxyphenylacetate; Apigenin; Luteolin; Taxifolin; Phloretate; Phloroglucinol; Isoquercitrin; Rutin; Eriodictyol; Kaempferol; Genistein; Naringenin 7-O-beta-D-glucoside; Genistin; Naringin; Daidzein; Daidzin; 3,4-Dihydroxyphenylpropanoate; Puerarin; 4-Hydroxycinnamoylmethane; Equol; Dihydrogenistein; Alphitonin; Maesopsin; (R)-Dihydrodaidzein; (S)-Dihydrodaidzein; (3S,4R)-Tetrahydrodaidzein; O-Desmethylangolensin; 6'-Hydroxy-O-desmethylangolensin; 3-Hydroxyphloretin; 5,7,8-Trihydroxy-2-(4-hydroxyphenyl)-2,3-dihydro-4H-chromen-4-one; (2E,4E)-2,4-Dihydroxy-4-[6-(4-hydroxyphenyl)-2,4-dioxodihydro-2H-pyran-3(4H)-ylidene]but-2-enoate; 5-(4-Hydroxyphenyl)-3-oxovalero-delta-lactone; 5-Hydroxy-5-(4-hydroxyphenyl)-3-oxopentanoate; 4-Hydroxy-4-(4-hydroxyphenyl)-butan-2-one

The pathway described above: Degradation of flavonoids - Salmonella enterica subsp. enterica serovar Enteritidis EC20090193
KEGG pathway seno00946
Class: Metabolism > Biosynthesis of other secondary metabolites

Flavonoids are polyphenolic compounds with the C6-C3-C6 skeleton structure. Natural flavonoids, including their O-glycoside and C-glycoside forms, are synthesized as plant secondary metabolites and thus ubiquitously found in foods of plant origin. Because of the potential health benefits of dietary flavonoids, there has been much interest in characterizing the involvement of gut microbiome and identifying key metabolites and their interactions. For example, equol metabolized from soy products is known to have estrogenic activity.

## Related pathways
Citrate cycle (TCA cycle)
